EMBL GEMs Lactobacillus paracollinoides TMW 1 1994: Arginine and proline metabolism
Organism: Lactobacillus paracollinoides TMW 1 1994
20 reactions and 18 genes.
The model file names no subsystems; reactions are grouped by the subsystem or pathway that their identifiers have in BiGG, VMH, KEGG or MetaCyc, so a group may be only a fragment of its pathway.

1. 4-aminobutyrate transaminase, EC 2.6.1.19
   4-Aminobutanoate + 2-Oxoglutarate => L-Glutamate + Succinic semialdehyde  (cytosol)
   Genes: WP_065911579.1

2. N-acetylglutamate synthase, EC 2.3.1.1
   Acetyl-CoA + L-Glutamate => N-Acetyl-L-glutamate + CoA + H+  (cytosol)
   Genes: WP_056987214.1

3. Acetylglutamate kinase, EC 2.7.2.8
   N-Acetyl-L-glutamate + ATP => N-Acetyl-L-glutamyl 5-phosphate + ADP  (cytosol)
   Genes: WP_054711145.1

4. N-acetyl-g-glutamyl-phosphate reductase, EC 1.2.1.38
   N-Acetyl-L-glutamate 5-semialdehyde + NADP+ + Phosphate <=> N-Acetyl-L-glutamyl 5-phosphate + H+ + NADPH  (cytosol)
   Genes: WP_065928432.1

5. Acetylornithine transaminase, EC 2.6.1.11
   N2-Acetyl-L-ornithine + 2-Oxoglutarate <=> N-Acetyl-L-glutamate 5-semialdehyde + L-Glutamate  (cytosol)
   Genes: WP_065928733.1

6. Glutamate 5-kinase, EC 2.7.2.11
   ATP + L-Glutamate => ADP + L-Glutamate 5-phosphate  (cytosol)
   Genes: WP_065901961.1

7. Glutamate-5-semialdehyde dehydrogenase, EC 1.2.1.41
   L-Glutamate 5-phosphate + H+ + NADPH => L-Glutamate 5-semialdehyde + NADP+ + Phosphate  (cytosol)
   Genes: WP_065928613.1

8. L-glutamate 5-semialdehyde dehydratase (spontaneous)
   L-Glutamate 5-semialdehyde => 1-Pyrroline-5-carboxylate + H+ + H2O  (cytosol)
   Genes: none (spontaneous)

9. Pyrroline-5-carboxylate reductase, EC 1.5.1.2
   1-Pyrroline-5-carboxylate + 2 H+ + NADPH => NADP+ + L-Proline  (cytosol)
   Genes: WP_065911624.1

10. Pyrroline-5-carboxylate reductase(nadh), EC 1.5.99.8
   1-Pyrroline-5-carboxylate + 2 H+ + NADH => NAD+ + L-Proline  (cytosol)
   Genes: WP_065911624.1

11. Succinate-semialdehyde dehydrogenase (NAD), EC 1.2.1.24
   H2O + NAD+ + Succinic semialdehyde => 2 H+ + NADH + Succinate  (cytosol)
   Genes: WP_065911421.1 or WP_065928545.1

12. Succinate-semialdehyde dehydrogenase (NADP), EC 1.2.1.79
   H2O + NADP+ + Succinic semialdehyde => 2 H+ + NADPH + Succinate  (cytosol)
   Genes: WP_065911421.1 or WP_065928545.1

13. Carbamoyl-phosphate synthase (glutamine-hydrolysing), EC 6.3.5.5
   2 ATP + L-Glutamine + H2O + Bicarbonate => 2 ADP + Carbamoyl phosphate + L-Glutamate + 2 H+ + Phosphate  (cytosol)
   Genes: (WP_065912580.1 and WP_065912582.1) or (WP_065912582.1 and WP_065928705.1)

14. Ornithine carbamoyltransferase, EC 2.1.3.3
   Carbamoyl phosphate + Ornithine <=> L-Citrulline + H+ + Phosphate  (cytosol)
   Genes: WP_057910131.1 or WP_065901664.1 or WP_065902962.1

15. Argininosuccinate synthase, EC 6.3.4.5
   L-Aspartate + ATP + L-Citrulline => AMP + N(omega)-(L-Arginino)succinate + H+ + Diphosphate  (cytosol)
   Genes: WP_054707766.1

16. Argininosuccinate lyase, EC 4.3.2.1
   N(omega)-(L-Arginino)succinate <=> L-Arginine + Fumarate  (cytosol)
   Genes: WP_054707764.1

17. 5-methylthioribose kinase, EC 2.7.1.100
   5-Methylthio-D-ribose + ATP => ADP + H+ + 5-Methylthio-5-deoxy-D-ribose 1-phosphate  (cytosol)

18. 5-methylthioribose-1-phosphate isomerase, EC 5.3.1.23
   5-Methylthio-5-deoxy-D-ribose 1-phosphate <=> 5-Methylthio-5-deoxy-D-ribulose 1-phosphate  (cytosol)

19. 5-Methylthio-5-deoxy-D-ribulose 1-phosphate dehydratase, EC 4.2.1.109
   5-Methylthio-5-deoxy-D-ribulose 1-phosphate => H2O + 2,3-diketo-5-methylthio-1-phosphopentane  (cytosol)

20. 2,3-diketo-5-methylthio-1-phosphopentane degradation reaction
   H2O + O2 + 2,3-diketo-5-methylthio-1-phosphopentane => Formate + 2 H+ + Phosphate + 2-keto-4-methylthiobutyrate  (cytosol)